AGORA2 Bacteroides timonensis AP1: Propanoate metabolism
Organism: Bacteroides timonensis AP1
10 reactions and 16 genes.

1. Acetoacetyl Coenzyme A:Acetate Coa-Transferase (AACOAT), EC 6.2.1.16
   Acetoacetate + ATP + CoA -> Acetoacetyl-CoA + AMP + Diphosphate  (cytosol)
   Genes: unknown gene and (g.207957.CDS.4680 or g.207957.CDS.3874 or g.207957.CDS.1980 or g.207957.CDS.4078 or g.207957.CDS.1582 or g.207957.CDS.3114)

2. 2-Methylisocitrate Dehydratase (MICITDr), EC 4.2.1.99
   (Z)-but-2-ene-1,2,3-tricarboxylate + H2O <-> (2S,3R)-3-hydroxybutane-1,2,3-tricarboxylate  (cytosol)
   Genes: g.207957.CDS.4137 or g.207957.CDS.1890

3. Methylmalonyl-CoA mutase (MMM2r), EC 5.4.99.2
   Succinyl-CoA <-> (R)-methylmalonyl-CoA(5-)  (cytosol)
   Genes: g.207957.CDS.5036 or g.207957.CDS.5171

4. methylmalonyl-CoA epimerase (MME), EC 5.1.99.1
   (R)-methylmalonyl-CoA(5-) <-> (S)-methylmalonyl-CoA(5-)  (cytosol)
   Genes: g.207957.CDS.1801

5. S 2 Methyl 3 oxopropanoyl CoA pyruvate carboxyltransferase (PYRCT)
   (S)-methylmalonyl-CoA(5-) + Pyruvate <-> Oxaloacetate + Propanoyl-CoA  (cytosol)
   Genes: g.207957.CDS.3264

6. Malonyl CoA pyruvate carboxytransferase (MALCOAPYRCT)
   Malonyl-CoA + Pyruvate <-> Acetyl-CoA + Oxaloacetate  (cytosol)
   Genes: g.207957.CDS.3264

7. Phosphate acetyltransferase (PTA2), EC 2.3.1.8
   phosphate + Propanoyl-CoA -> CoA + Propanoyl phosphate  (cytosol)
   Genes: g.207957.CDS.5090

8. Propionate kinase (PPAKr), EC 2.7.2.1
   ADP + Propanoyl phosphate <-> ATP + Propionate  (cytosol)
   Genes: g.207957.CDS.5677

9. 3-Oxopropanoate:NADP+ oxidoreductase (decarboxylating, CoA-acetylating) (MMSAD5)
   CoA + 3-oxopropanoate + NADP+ <-> H+ + Malonyl-CoA + NADPH  (cytosol)
   Genes: g.207957.CDS.4497

10. 2-Oxobutanoate formate lyase (OBTFL), EC 2.3.1.54
   2-Oxobutanoate + CoA -> Formate + Propanoyl-CoA  (cytosol)
   Genes: g.207957.CDS.5132